# Fatty acid degradation - Podarcis raffonei (Aeolian wall lizard)
KEGG pathway praf00071
Organism: Podarcis raffonei (Aeolian wall lizard) (Eukaryotes > Animals > Reptiles > Squamata)
Genes are placed on KEGG's reference pathway by orthology. The organism may not use every step.
Class: Metabolism > Lipid metabolism

[beta-Oxidation (module M00087, complete in this genome)]
1) Palmitoyl-CoA => trans-Hexadec-2-enoyl-CoA. Palmitoyl-CoA + FAD <=> trans-Hexadec-2-enoyl-CoA + FADH2 (R01279, EC 1.3.3.6, 1.3.8.7, 1.3.8.8, 1.3.8.9). Catalysed by acyl-CoA oxidase: ACOX1 (128407510), ACOX3 (128420647); acyl-CoA dehydrogenase: ACADM (128415596); long-chain-acyl-CoA dehydrogenase: ACADL (128401575); very long chain acyl-CoA dehydrogenase: ACADVL (128400158), 128414927.
2) trans-Hexadec-2-enoyl-CoA <=> (S)-3-Hydroxyhexadecanoyl-CoA. (S)-3-Hydroxyhexadecanoyl-CoA <=> trans-Hexadec-2-enoyl-CoA + H2O (R04738, EC 4.2.1.17). Catalysed by enoyl-CoA hydratase: ECHS1 (128407765); enoyl-CoA hydratase / 3-hydroxyacyl-CoA dehydrogenase / 3,2-trans-enoyl-CoA isomerase: EHHADH (128414455); enoyl-CoA hydratase / long-chain 3-hydroxyacyl-CoA dehydrogenase: HADHA (128411504).
3) (S)-3-Hydroxyhexadecanoyl-CoA <=> 3-Oxopalmitoyl-CoA. (S)-3-Hydroxyhexadecanoyl-CoA + NAD+ <=> 3-Oxopalmitoyl-CoA + NADH + H+ (R04737, EC 1.1.1.211, 1.1.1.35). Catalysed by 3-hydroxyacyl-CoA dehydrogenase: HADH (128421278); enoyl-CoA hydratase / 3-hydroxyacyl-CoA dehydrogenase / 3,2-trans-enoyl-CoA isomerase: EHHADH; enoyl-CoA hydratase / long-chain 3-hydroxyacyl-CoA dehydrogenase: HADHA.
4) 3-Oxopalmitoyl-CoA <=> Tetradecanoyl-CoA + Acetyl-CoA. Tetradecanoyl-CoA + Acetyl-CoA <=> CoA + 3-Oxopalmitoyl-CoA (R03991, EC 2.3.1.16). Catalysed by acetyl-CoA acyltransferase 2: ACAA2 (128423395); acetyl-CoA acyltransferase: HADHB (128411512); acetyl-CoA acyltransferase 1: ACAA1 (128423909).
5) Tetradecanoyl-CoA => trans-Tetradec-2-enoyl-CoA. Tetradecanoyl-CoA + FAD <=> trans-Tetradec-2-enoyl-CoA + FADH2 (R03990, EC 1.3.3.6, 1.3.8.7, 1.3.8.8, 1.3.8.9). Catalysed by acyl-CoA oxidase: ACOX1, ACOX3; acyl-CoA dehydrogenase: ACADM; long-chain-acyl-CoA dehydrogenase: ACADL; very long chain acyl-CoA dehydrogenase: ACADVL, 128414927.
6) trans-Tetradec-2-enoyl-CoA <=> (S)-3-Hydroxytetradecanoyl-CoA. (S)-3-Hydroxytetradecanoyl-CoA <=> trans-Tetradec-2-enoyl-CoA + H2O (R04740, EC 4.2.1.17). Catalysed by enoyl-CoA hydratase: ECHS1; enoyl-CoA hydratase / 3-hydroxyacyl-CoA dehydrogenase / 3,2-trans-enoyl-CoA isomerase: EHHADH; enoyl-CoA hydratase / long-chain 3-hydroxyacyl-CoA dehydrogenase: HADHA.
7) (S)-3-Hydroxytetradecanoyl-CoA <=> 3-Oxotetradecanoyl-CoA. (S)-3-Hydroxytetradecanoyl-CoA + NAD+ <=> 3-Oxotetradecanoyl-CoA + NADH (R04739, EC 1.1.1.211, 1.1.1.35). Catalysed by 3-hydroxyacyl-CoA dehydrogenase: HADH; enoyl-CoA hydratase / 3-hydroxyacyl-CoA dehydrogenase / 3,2-trans-enoyl-CoA isomerase: EHHADH; enoyl-CoA hydratase / long-chain 3-hydroxyacyl-CoA dehydrogenase: HADHA.
8) 3-Oxotetradecanoyl-CoA <=> Lauroyl-CoA + Acetyl-CoA. Lauroyl-CoA + Acetyl-CoA <=> CoA + 3-Oxotetradecanoyl-CoA (R03858, EC 2.3.1.16). Catalysed by acetyl-CoA acyltransferase 2: ACAA2; acetyl-CoA acyltransferase: HADHB; acetyl-CoA acyltransferase 1: ACAA1.
9) Lauroyl-CoA => 2-trans-Dodecenoyl-CoA. Lauroyl-CoA + FAD <=> 2-trans-Dodecenoyl-CoA + FADH2 (R03857, EC 1.3.3.6, 1.3.8.7, 1.3.8.8). Catalysed by acyl-CoA oxidase: ACOX1, ACOX3; acyl-CoA dehydrogenase: ACADM; long-chain-acyl-CoA dehydrogenase: ACADL.
10) 2-trans-Dodecenoyl-CoA <=> (S)-3-Hydroxydodecanoyl-CoA. (S)-3-Hydroxydodecanoyl-CoA <=> 2-trans-Dodecenoyl-CoA + H2O (R04170, EC 4.2.1.17). Catalysed by enoyl-CoA hydratase: ECHS1; enoyl-CoA hydratase / 3-hydroxyacyl-CoA dehydrogenase / 3,2-trans-enoyl-CoA isomerase: EHHADH; enoyl-CoA hydratase / long-chain 3-hydroxyacyl-CoA dehydrogenase: HADHA.
11) (S)-3-Hydroxydodecanoyl-CoA <=> 3-Oxododecanoyl-CoA. (S)-3-Hydroxydodecanoyl-CoA + NAD+ <=> 3-Oxododecanoyl-CoA + NADH + H+ (R04741, EC 1.1.1.211, 1.1.1.35). Catalysed by 3-hydroxyacyl-CoA dehydrogenase: HADH; enoyl-CoA hydratase / 3-hydroxyacyl-CoA dehydrogenase / 3,2-trans-enoyl-CoA isomerase: EHHADH; enoyl-CoA hydratase / long-chain 3-hydroxyacyl-CoA dehydrogenase: HADHA.
12) 3-Oxododecanoyl-CoA <=> Decanoyl-CoA + Acetyl-CoA. Decanoyl-CoA + Acetyl-CoA <=> CoA + 3-Oxododecanoyl-CoA (R04742, EC 2.3.1.16). Catalysed by acetyl-CoA acyltransferase 2: ACAA2; acetyl-CoA acyltransferase: HADHB; acetyl-CoA acyltransferase 1: ACAA1.
13) Decanoyl-CoA => trans-Dec-2-enoyl-CoA. Decanoyl-CoA + FAD <=> trans-Dec-2-enoyl-CoA + FADH2 (R04754, EC 1.3.3.6, 1.3.8.7, 1.3.8.8). Catalysed by acyl-CoA oxidase: ACOX1, ACOX3; acyl-CoA dehydrogenase: ACADM; long-chain-acyl-CoA dehydrogenase: ACADL.
14) trans-Dec-2-enoyl-CoA <=> (S)-Hydroxydecanoyl-CoA. (S)-Hydroxydecanoyl-CoA <=> trans-Dec-2-enoyl-CoA + H2O (R04744, EC 4.2.1.17). Catalysed by enoyl-CoA hydratase: ECHS1; enoyl-CoA hydratase / 3-hydroxyacyl-CoA dehydrogenase / 3,2-trans-enoyl-CoA isomerase: EHHADH; enoyl-CoA hydratase / long-chain 3-hydroxyacyl-CoA dehydrogenase: HADHA.
15) (S)-Hydroxydecanoyl-CoA <=> 3-Oxodecanoyl-CoA. (S)-Hydroxydecanoyl-CoA + NAD+ <=> 3-Oxodecanoyl-CoA + NADH + H+ (R04743, EC 1.1.1.211, 1.1.1.35). Catalysed by 3-hydroxyacyl-CoA dehydrogenase: HADH; enoyl-CoA hydratase / 3-hydroxyacyl-CoA dehydrogenase / 3,2-trans-enoyl-CoA isomerase: EHHADH; enoyl-CoA hydratase / long-chain 3-hydroxyacyl-CoA dehydrogenase: HADHA.
16) 3-Oxodecanoyl-CoA <=> Octanoyl-CoA + Acetyl-CoA. Octanoyl-CoA + Acetyl-CoA <=> CoA + 3-Oxodecanoyl-CoA (R03778, EC 2.3.1.16). Catalysed by acetyl-CoA acyltransferase 2: ACAA2; acetyl-CoA acyltransferase: HADHB; acetyl-CoA acyltransferase 1: ACAA1.
17) Octanoyl-CoA => trans-Oct-2-enoyl-CoA. Octanoyl-CoA + FAD <=> trans-Oct-2-enoyl-CoA + FADH2 (R03777, EC 1.3.3.6, 1.3.8.7, 1.3.8.8). Catalysed by acyl-CoA oxidase: ACOX1, ACOX3; acyl-CoA dehydrogenase: ACADM; long-chain-acyl-CoA dehydrogenase: ACADL.
18) trans-Oct-2-enoyl-CoA <=> (S)-3-Hydroxyoctanoyl-CoA. (S)-3-Hydroxyoctanoyl-CoA <=> trans-Oct-2-enoyl-CoA + H2O (R04746, EC 4.2.1.17). Catalysed by enoyl-CoA hydratase: ECHS1; enoyl-CoA hydratase / 3-hydroxyacyl-CoA dehydrogenase / 3,2-trans-enoyl-CoA isomerase: EHHADH; enoyl-CoA hydratase / long-chain 3-hydroxyacyl-CoA dehydrogenase: HADHA.
19) (S)-3-Hydroxyoctanoyl-CoA <=> 3-Oxooctanoyl-CoA. (S)-3-Hydroxyoctanoyl-CoA + NAD+ <=> 3-Oxooctanoyl-CoA + NADH + H+ (R04745, EC 1.1.1.211, 1.1.1.35). Catalysed by 3-hydroxyacyl-CoA dehydrogenase: HADH; enoyl-CoA hydratase / 3-hydroxyacyl-CoA dehydrogenase / 3,2-trans-enoyl-CoA isomerase: EHHADH; enoyl-CoA hydratase / long-chain 3-hydroxyacyl-CoA dehydrogenase: HADHA.
20) 3-Oxooctanoyl-CoA <=> Hexanoyl-CoA + Acetyl-CoA. Hexanoyl-CoA + Acetyl-CoA <=> CoA + 3-Oxooctanoyl-CoA (R04747, EC 2.3.1.16). Catalysed by acetyl-CoA acyltransferase 2: ACAA2; acetyl-CoA acyltransferase: HADHB; acetyl-CoA acyltransferase 1: ACAA1.
21) Hexanoyl-CoA => trans-Hex-2-enoyl-CoA. Hexanoyl-CoA + FAD <=> trans-Hex-2-enoyl-CoA + FADH2 (R04751, EC 1.3.3.6, 1.3.8.1, 1.3.8.5, 1.3.8.7, 1.3.8.8). Catalysed by acyl-CoA oxidase: ACOX1, ACOX3; butyryl-CoA dehydrogenase: ACADS (128403820); acyl-CoA dehydrogenase: ACADM; long-chain-acyl-CoA dehydrogenase: ACADL; short-chain 2-methylacyl-CoA dehydrogenase: ACADSB (128414155).
22) trans-Hex-2-enoyl-CoA <=> (S)-Hydroxyhexanoyl-CoA. (S)-Hydroxyhexanoyl-CoA <=> trans-Hex-2-enoyl-CoA + H2O (R04749, EC 4.2.1.17). Catalysed by enoyl-CoA hydratase: ECHS1; enoyl-CoA hydratase / 3-hydroxyacyl-CoA dehydrogenase / 3,2-trans-enoyl-CoA isomerase: EHHADH; enoyl-CoA hydratase / long-chain 3-hydroxyacyl-CoA dehydrogenase: HADHA.
23) (S)-Hydroxyhexanoyl-CoA <=> 3-Oxohexanoyl-CoA. (S)-Hydroxyhexanoyl-CoA + NAD+ <=> 3-Oxohexanoyl-CoA + NADH + H+ (R04748, EC 1.1.1.211, 1.1.1.35). Catalysed by 3-hydroxyacyl-CoA dehydrogenase: HADH; enoyl-CoA hydratase / 3-hydroxyacyl-CoA dehydrogenase / 3,2-trans-enoyl-CoA isomerase: EHHADH; enoyl-CoA hydratase / long-chain 3-hydroxyacyl-CoA dehydrogenase: HADHA.
24) 3-Oxohexanoyl-CoA <=> Butanoyl-CoA + Acetyl-CoA. Acetyl-CoA + Butanoyl-CoA <=> CoA + 3-Oxohexanoyl-CoA (R01177, EC 2.3.1.16, 2.3.1.9). Catalysed by acetyl-CoA C-acetyltransferase: ACAT2 (128410709), ACAT1 (128412618); acetyl-CoA acyltransferase 2: ACAA2; acetyl-CoA acyltransferase: HADHB; acetyl-CoA acyltransferase 1: ACAA1.
25) Butanoyl-CoA => Crotonoyl-CoA. Butanoyl-CoA + FAD <=> FADH2 + Crotonoyl-CoA (R01175, EC 1.3.3.6, 1.3.8.1, 1.3.8.7). Catalysed by acyl-CoA oxidase: ACOX1, ACOX3; butyryl-CoA dehydrogenase: ACADS; acyl-CoA dehydrogenase: ACADM; short-chain 2-methylacyl-CoA dehydrogenase: ACADSB.
26) Crotonoyl-CoA <=> (S)-3-Hydroxybutanoyl-CoA. (S)-3-Hydroxybutanoyl-CoA <=> Crotonoyl-CoA + H2O (R03026, EC 4.2.1.17). Catalysed by enoyl-CoA hydratase: ECHS1; enoyl-CoA hydratase / 3-hydroxyacyl-CoA dehydrogenase / 3,2-trans-enoyl-CoA isomerase: EHHADH; enoyl-CoA hydratase / long-chain 3-hydroxyacyl-CoA dehydrogenase: HADHA.
27) (S)-3-Hydroxybutanoyl-CoA <=> Acetoacetyl-CoA. (S)-3-Hydroxybutanoyl-CoA + NAD+ <=> Acetoacetyl-CoA + NADH + H+ (R01975, EC 1.1.1.35). Catalysed by 3-hydroxyacyl-CoA dehydrogenase: HADH; enoyl-CoA hydratase / 3-hydroxyacyl-CoA dehydrogenase / 3,2-trans-enoyl-CoA isomerase: EHHADH.
28) Acetoacetyl-CoA <=> Acetyl-CoA. 2 Acetyl-CoA <=> CoA + Acetoacetyl-CoA (R00238, EC 2.3.1.16, 2.3.1.9). Catalysed by acetyl-CoA C-acetyltransferase: ACAT2, ACAT1; acetyl-CoA acyltransferase 2: ACAA2; acetyl-CoA acyltransferase: HADHB; acetyl-CoA acyltransferase 1: ACAA1.

[Further reactions]
  Hexadecanoic acid <=> Palmitoyl-CoA. ATP + Hexadecanoic acid + CoA <=> AMP + Palmitoyl-CoA + Diphosphate (R01280, EC 6.2.1.3). Catalysed by long-chain-fatty-acid---CoA ligase: ACSL4 (128406183), ACSL6 (128407860), ACSL5 (128414233), ACSL3 (128414570), ACSL1 (128420700); long-chain-fatty-acid---CoA ligase: ACSBG1 (128401523), ACSBG2 (128405783).
  L-Palmitoylcarnitine => Palmitoyl-CoA. Palmitoyl-CoA + L-Carnitine <=> CoA + L-Palmitoylcarnitine (R01923, EC 2.3.1.21). Catalysed by carnitine O-palmitoyltransferase 1, liver isoform: CPT1C (128400354), CPT1A (128417261); carnitine O-palmitoyltransferase 2: CPT2 (128415753), 128423630; carnitine O-palmitoyltransferase 1, muscle isoform: CPT1B (128421705).
  Glutaryl-CoA => Crotonoyl-CoA. Glutaryl-CoA + FAD <=> FADH2 + Crotonoyl-CoA + CO2 (R02487, EC 1.3.8.6). Catalysed by glutaryl-CoA dehydrogenase: GCDH (128404855).
  cis,cis-3,6-Dodecadienoyl-CoA <=> trans,cis-Lauro-2,6-dienoyl-CoA (R04756, EC 5.3.3.8). Catalysed by enoyl-CoA hydratase / 3-hydroxyacyl-CoA dehydrogenase / 3,2-trans-enoyl-CoA isomerase: EHHADH; Delta3-Delta2-enoyl-CoA isomerase: ECI1 (128401579).
  Primary alcohol <=> Aldehyde. Primary alcohol + NAD+ <=> Aldehyde + NADH + H+ (R00623, EC 1.1.1.1). Catalysed by S-(hydroxymethyl)glutathione dehydrogenase / alcohol dehydrogenase: 128421339; alcohol dehydrogenase 1/7: 128421329, 128421331, 128421332, 128421333, 128421334, 128421335; alcohol dehydrogenase 4: 128421340.
  Aldehyde <=> Fatty acid. Aldehyde + NAD+ + H2O <=> Fatty acid + NADH + H+ (R00631, EC 1.2.1.3). Catalysed by aldehyde dehydrogenase (NAD+): ALDH16A1 (128400993), 128403188, ALDH2 (128419926); aldehyde dehydrogenase family 9 member A1: ALDH9A1 (128415159); aldehyde dehydrogenase family 7 member A1: ALDH7A1 (128423011).
  Fatty acid => omega-Hydroxy fatty acid. Fatty acid + Oxygen + [Reduced NADPH---hemoprotein reductase] <=> omega-Hydroxy fatty acid + [Oxidized NADPH---hemoprotein reductase] + H2O (R01348, EC 1.14.14.80). Catalysed by long-chain fatty acid omega-monooxygenase: 128421279.

[Modules complete in this genome]
  beta-Oxidation, acyl-CoA synthesis (M00086)
  beta-Oxidation (M00087)
